# Aminoacyl-tRNA biosynthesis - Mesomycoplasma conjunctivae
KEGG pathway mco00970
Organism: Mesomycoplasma conjunctivae (Prokaryotes > Bacteria > Mycoplasmatota > Mesomycoplasma)
The steps and any description are KEGG's general ones. This genome's genes are matched to them by orthology.
Only part of this genome's gene assignments is listed here.
Class: Genetic Information Processing > Translation

[Reactions]
- L-Tyrosine => L-Tyrosyl-tRNA(Tyr). ATP + L-Tyrosine + tRNA(Tyr) <=> AMP + Diphosphate + L-Tyrosyl-tRNA(Tyr) (R02918, EC 6.1.1.1). Catalysed by tyrosyl-tRNA synthetase: tyrS (MCJ_001110).
- L-Alanine => L-Alanyl-tRNA. ATP + L-Alanine + tRNA(Ala) <=> AMP + Diphosphate + L-Alanyl-tRNA (R03038, EC 6.1.1.7). Catalysed by alanyl-tRNA synthetase: alaS (MCJ_003040).
- L-Arginine => L-Arginyl-tRNA(Arg). ATP + L-Arginine + tRNA(Arg) <=> AMP + Diphosphate + L-Arginyl-tRNA(Arg) (R03646, EC 6.1.1.19). Catalysed by arginyl-tRNA synthetase: argS (MCJ_001600).
- L-Asparagine => L-Asparaginyl-tRNA(Asn). ATP + L-Asparagine + tRNA(Asn) <=> AMP + Diphosphate + L-Asparaginyl-tRNA(Asn) (R03648, EC 6.1.1.22). Catalysed by asparaginyl-tRNA synthetase: asnS (MCJ_002680).
- L-Asparaginyl-tRNA(Asn) => L-Aspartyl-tRNA(Asn). L-Asparaginyl-tRNA(Asn) + L-Glutamate + Orthophosphate + ADP <=> L-Aspartyl-tRNA(Asn) + L-Glutamine + ATP + H2O (R04212, EC 6.3.5.6). Catalysed by aspartyl-tRNA(Asn)/glutamyl-tRNA(Gln) amidotransferase subunit A: gatA (MCJ_001650); aspartyl-tRNA(Asn)/glutamyl-tRNA(Gln) amidotransferase subunit B: gatB (MCJ_001660).
- L-Cysteine => L-Cysteinyl-tRNA(Cys). ATP + L-Cysteine + tRNA(Cys) <=> AMP + Diphosphate + L-Cysteinyl-tRNA(Cys) (R03650, EC 6.1.1.16). Catalysed by cysteinyl-tRNA synthetase: cysS (MCJ_001750).
- Glutaminyl-tRNA => L-Glutamyl-tRNA(Gln). Glutaminyl-tRNA + L-Glutamate + Orthophosphate + ADP <=> L-Glutamyl-tRNA(Gln) + L-Glutamine + ATP + H2O (R03905, EC 6.3.5.7). Catalysed by aspartyl-tRNA(Asn)/glutamyl-tRNA(Gln) amidotransferase subunit A: gatA; aspartyl-tRNA(Asn)/glutamyl-tRNA(Gln) amidotransferase subunit B: gatB.
- Glycine => Glycyl-tRNA(Gly). ATP + Glycine + tRNA(Gly) <=> AMP + Diphosphate + Glycyl-tRNA(Gly) (R03654, EC 6.1.1.14). Catalysed by glycyl-tRNA synthetase: glyS (MCJ_001170).
- L-Histidine => L-Histidyl-tRNA(His). ATP + L-Histidine + tRNA(His) <=> AMP + Diphosphate + L-Histidyl-tRNA(His) (R03655, EC 6.1.1.21). Catalysed by histidyl-tRNA synthetase: hisS (MCJ_005800).
- L-Isoleucine => L-Isoleucyl-tRNA(Ile). ATP + L-Isoleucine + tRNA(Ile) <=> AMP + Diphosphate + L-Isoleucyl-tRNA(Ile) (R03656, EC 6.1.1.5). Catalysed by isoleucyl-tRNA synthetase: ileS (MCJ_005350).
- L-Leucine => L-Leucyl-tRNA. ATP + L-Leucine + tRNA(Leu) <=> AMP + Diphosphate + L-Leucyl-tRNA (R03657, EC 6.1.1.4). Catalysed by leucyl-tRNA synthetase: leuS (MCJ_001690).
- L-Lysine => L-Lysyl-tRNA. ATP + L-Lysine + tRNA(Lys) <=> AMP + Diphosphate + L-Lysyl-tRNA (R03658, EC 6.1.1.6). Catalysed by lysyl-tRNA synthetase, class II: lysS (MCJ_003090).
- L-Methionine => L-Methionyl-tRNA. ATP + L-Methionine + tRNA(Met) <=> AMP + Diphosphate + L-Methionyl-tRNA (R03659, EC 6.1.1.10). Catalysed by methionyl-tRNA synthetase: metS (MCJ_003200).
- L-Phenylalanine => L-Phenylalanyl-tRNA(Phe). ATP + L-Phenylalanine + tRNA(Phe) <=> AMP + Diphosphate + L-Phenylalanyl-tRNA(Phe) (R03660, EC 6.1.1.20). Catalysed by phenylalanyl-tRNA synthetase beta chain: pheT (MCJ_005190).
- L-Proline => L-Prolyl-tRNA(Pro). ATP + L-Proline + tRNA(Pro) <=> AMP + Diphosphate + L-Prolyl-tRNA(Pro) (R03661, EC 6.1.1.15). Catalysed by prolyl-tRNA synthetase: proS (MCJ_000640).
- L-Serine => L-Seryl-tRNA(Ser). ATP + L-Serine + tRNA(Ser) <=> AMP + Diphosphate + L-Seryl-tRNA(Ser) (R03662, EC 6.1.1.11). Catalysed by seryl-tRNA synthetase: serS (MCJ_003920).
- L-Threonine => L-Threonyl-tRNA(Thr). ATP + L-Threonine + tRNA(Thr) <=> AMP + Diphosphate + L-Threonyl-tRNA(Thr) (R03663, EC 6.1.1.3). Catalysed by threonyl-tRNA synthetase: thrS (MCJ_006670).
- L-Tryptophan => L-Tryptophanyl-tRNA(Trp). ATP + L-Tryptophan + tRNA(Trp) <=> AMP + Diphosphate + L-Tryptophanyl-tRNA(Trp) (R03664, EC 6.1.1.2). Catalysed by tryptophanyl-tRNA synthetase: trpS (MCJ_006680).
- L-Valine => L-Valyl-tRNA(Val). ATP + L-Valine + tRNA(Val) <=> AMP + Diphosphate + L-Valyl-tRNA(Val) (R03665, EC 6.1.1.9). Catalysed by valyl-tRNA synthetase: valS (MCJ_007290).
- L-Aspartate => L-Aspartyl-tRNA(Asp). tRNA(Asp) + L-Aspartate + ATP <=> L-Aspartyl-tRNA(Asp) + Diphosphate + AMP (R05577, EC 6.1.1.12). Catalysed by aspartyl-tRNA synthetase: aspS (MCJ_005790).
- L-Serine => L-Seryl-tRNA(Sec). ATP + L-Serine + tRNA(Sec) <=> AMP + Diphosphate + L-Seryl-tRNA(Sec) (R08218, EC 6.1.1.11). Catalysed by seryl-tRNA synthetase: serS.

[Other genes on the map]
- tRNA-Asn (MCJ_005180): tRNA Asn [K14220]
- tRNA-Asp (MCJ_006880): tRNA Asp [K14221]
- tRNA-Cys (MCJ_006030): tRNA Cys [K14222]
- tRNA-Gln (MCJ_000630): tRNA Gln [K14223]
- tRNA-Glu (MCJ_005170): tRNA Glu [K14224]
- tRNA-His (MCJ_005220): tRNA His [K14226]
- tRNA-Ile (MCJ_000320): tRNA Ile [K14227]
- tRNA-Phe (MCJ_006870): tRNA Phe [K14231]
- tRNA-Pro (MCJ_006940): tRNA Pro [K14232]
- tRNA-Trp (MCJ_004570): tRNA Trp [K14235]
- tRNA-Tyr (MCJ_000620): tRNA Tyr [K14236]
